A KEGG organism pathway
Organism: Bacillus methanolicus (Prokaryotes > Bacteria > Bacilli > Bacillus)
The steps and any description are KEGG's general ones. This genome's genes are matched to them by orthology.

## Reactions
L-Tyrosine <=> 3-(4-Hydroxyphenyl)pyruvate. L-Tyrosine + 2-Oxoglutarate <=> 3-(4-Hydroxyphenyl)pyruvate + L-Glutamate (R00734, EC 2.6.1.1, 2.6.1.9). Catalysed by aspartate aminotransferase: aspB (BMMGA3_10590); histidinol-phosphate aminotransferase: hisC (BMMGA3_10730).
4-Hydroxyphenylacetate => 3,4-Dihydroxyphenylacetate. 4-Hydroxyphenylacetate + Oxygen + NADH + H+ <=> 3,4-Dihydroxyphenylacetate + NAD+ + H2O (R02698, EC 1.14.14.9). Catalysed by FAD reductase [NAD(P)H]: BMMGA3_15280.
Succinate semialdehyde => Succinate. Succinate semialdehyde + NAD+ + H2O <=> Succinate + NADH + H+ (R00713, EC 1.2.1.16). Catalysed by succinate-semialdehyde dehydrogenase / glutarate-semialdehyde dehydrogenase: gabD (BMMGA3_02730).
Succinate semialdehyde => Succinate. Succinate semialdehyde + NADP+ + H2O <=> Succinate + NADPH + H+ (R00714, EC 1.2.1.16, 1.2.1.79). Catalysed by succinate-semialdehyde dehydrogenase / glutarate-semialdehyde dehydrogenase: gabD.
3-Hydroxyphenylacetate => 3,4-Dihydroxyphenylacetate. 3-Hydroxyphenylacetate + Oxygen + NADH + H+ <=> 3,4-Dihydroxyphenylacetate + NAD+ + H2O (R03299, EC 1.14.14.9). Catalysed by FAD reductase [NAD(P)H]: BMMGA3_15280.
3,4-Dihydroxyphenylethyleneglycol <=> 3,4-Dihydroxymandelaldehyde. 3,4-Dihydroxyphenylethyleneglycol + NAD+ <=> 3,4-Dihydroxymandelaldehyde + NADH + H+ (R04880, EC 1.1.1.1). Catalysed by alcohol dehydrogenase: mdh2 (BMMGA3_03335), mdh3 (BMMGA3_09375).

The pathway described above: Tyrosine metabolism - Bacillus methanolicus
KEGG pathway bmet00350
Class: Metabolism > Amino acid metabolism
